Secondary metabolism > betaines
Brassica napus, MapMan bin assignment (PLAZA 5.0)

Identifier: 9.3
Parent bin: Secondary metabolism
Child terms with annotated genes: Secondary metabolism > betaines > glycinebetaine biosynthesis (7)

Secondary metabolism > betaines > glycinebetaine biosynthesis (7):
- A03p59310
- C06p33060
- C07p57320
- C03p66630
- A07p29170
- C03p66720
- A06p27430
